Murein Recycling in Sphingomonas changbaiensis NBRC 104936
Subsystem of EMBL GEMs Sphingomonas changbaiensis NBRC 104936, a genome-scale metabolic model of Sphingomonas changbaiensis NBRC 104936. It holds 25 reactions and 13 genes.
The model file names no subsystems; reactions are grouped by the subsystem or pathway that their identifiers have in BiGG, VMH, KEGG or MetaCyc, so a group may be only a fragment of its pathway.

- D-Alanyl-D-alanine + H2O -> 2 D-Alanine in the periplasm. D alanine D alanine dipeptidase (EC 3.4.13.22), no gene assigned.
- H2O + Three disacharide linked murein units (tetrapeptide crosslinked tetrapeptide (A2pm->D-ala) & tetrapeptide corsslinked tetrapeptide (A2pm->D-ala)) (middle of chain) -> Three disacharide linked murein units (tetrapeptide crosslinked tetrapeptide (A2pm->D-ala), one uncrosslinked tetrapaptide) (middle of chain) in the periplasm. Murein D,D-endopeptidase (murein4px4px4p) (periplasm), no gene assigned.
- Three disacharide linked murein units (tetrapeptide crosslinked tetrapeptide (A2pm->D-ala), one uncrosslinked tetrapaptide) (middle of chain) -> N-Acetyl-D-glucosamine(anhydrous)N-Acetylmuramyl-tetrapeptide + Two disacharide linked murein units, tetrapeptide corsslinked tetrapeptide (A2pm->D-ala) (middle of chain) in the periplasm. Murein lytic transglycosylase (murein4px4p4p) (periplasm), encoded by WP_046347224.1 or WP_046347380.1 or WP_046347394.1 or WP_084689376.1.
- N-Acetyl-D-glucosamine(anhydrous)N-Acetylmuramyl-tetrapeptide + H2O -> L-alanine-D-glutamate-meso-2,6-diaminoheptanedioate-D-alanine + N-Acetyl-D-glucosamine(anhydrous)N-Acetylmuramic acid in the periplasm. N-Acetyl-D-glucosamine(anhydrous)N-Acetylmuramyl-tetrapeptide amidase (periplasm), encoded by WP_084689611.1.
- N-Acetyl-D-glucosamine(anhydrous)N-Acetylmuramic acid [periplasm] + H+ [periplasm] -> N-Acetyl-D-glucosamine(anhydrous)N-Acetylmuramic acid [cytosol] + H+ [cytosol]. GlcNAc-anhMurNAc transport in via proton symport (periplasm), encoded by WP_046347391.1.
- N-Acetyl-D-glucosamine(anhydrous)N-Acetylmuramic acid + H2O -> N-Acetyl-D-glucosamine + 1,6-anhydrous-N-Acetylmuramate in the cytosol. N-Acetyl-D-glucosamine(anhydrous)N-Acetylmuramyl beta -1,4-N-acetylglucosaminidase, encoded by WP_046348281.1.
- N-Acetyl-D-glucosamine + ATP -> N-Acetyl-D-glucosamine 6-phosphate + ADP + H+ in the cytosol. N-acetylglucosamine kinase (EC 2.7.1.59), no gene assigned.
- 1,6-anhydrous-N-Acetylmuramate + ATP + H2O -> N-acetylmuramate 6-phosphate + ADP + H+ in the cytosol. 1,6-anhydrous-N-Acetylmuramate kinase, no gene assigned.
- N-Acetyl-D-glucosamine(anhydrous)N-Acetylmuramyl-tetrapeptide [periplasm] + H+ [periplasm] -> N-Acetyl-D-glucosamine(anhydrous)N-Acetylmuramyl-tetrapeptide [cytosol] + H+ [cytosol]. GlcNAc-anhMurNAc tetrapeptide transport in via proton symport (periplasm), encoded by WP_046347391.1.
- N-Acetyl-D-glucosamine(anhydrous)N-Acetylmuramyl-tetrapeptide + H2O -> L-alanine-D-glutamate-meso-2,6-diaminoheptanedioate-D-alanine + N-Acetyl-D-glucosamine(anhydrous)N-Acetylmuramic acid in the cytosol. N-Acetyl-D-glucosamine(anhydrous)N-Acetylmuramyl-tetrapeptide amidase, encoded by WP_084689358.1.
- L-alanine-D-glutamate-meso-2,6-diaminoheptanedioate-D-alanine + H2O -> L-alanine-D-glutamate-meso-2,6-diaminoheptanedioate + D-Alanine in the cytosol. Tetrapeptide L,D-carboxypeptidase, no gene assigned.
- L-alanine-D-glutamate-meso-2,6-diaminoheptanedioate + ATP + UDP-N-acetylmuramate -> ADP + H+ + Phosphate + UDP-N-acetylmuramoyl-L-alanyl-D-gamma-glutamyl-meso-2,6-diaminopimelate in the cytosol. UDP-N-acetylmuramate:L-alanyl-gamma-D-glutamyl-meso-diaminopimelate ligase, no gene assigned.
- N-Acetyl-D-glucosamine(anhydrous)N-Acetylmuramyl-tetrapeptide + H2O -> N-Acetyl-D-glucosamine + 1,6-anhydrous-N-Acetylmuramyl-tetrapeptide in the cytosol. N-Acetyl-D-glucosamine(anhydrous)N-Acetylmuramyl-tetrapeptide beta -1,4-N-acetylglucosaminidase, encoded by WP_046348281.1.
- 1,6-anhydrous-N-Acetylmuramyl-tetrapeptide + H2O -> L-alanine-D-glutamate-meso-2,6-diaminoheptanedioate-D-alanine + 1,6-anhydrous-N-Acetylmuramate in the cytosol. Anhydrous-N-Acetylmuramyl-tetrapeptide amidase, encoded by WP_084689358.1.
- H2O + Two disacharide linked murein units, tetrapeptide corsslinked tetrapeptide (A2pm->D-ala) (middle of chain) -> Two linked disacharide tetrapeptide murein units (uncrosslinked, middle of chain) in the periplasm. Murein D,D-endopeptidase (murein4px4p) (periplasm), no gene assigned.
- Two linked disacharide tetrapeptide murein units (uncrosslinked, middle of chain) -> 2 N-Acetyl-D-glucosamine(anhydrous)N-Acetylmuramyl-tetrapeptide in the periplasm. Murein lytic transglycosylase (murein4p4p) (periplasm), encoded by WP_046347224.1 or WP_046347380.1 or WP_046347394.1 or WP_084689376.1.
- H2O + Two disacharide linked murein units, tripeptide crosslinked tripeptide (A2pm->A2pm) (middle of chain) -> Two linked disacharide tripeptide murein units (uncrosslinked, middle of chain) in the periplasm. Murein L,D-endopeptidase (murein3px3p) (periplasm), encoded by WP_046348324.1 or WP_046348411.1 or WP_046348580.1 or WP_052733897.1 or WP_084689612.1.
- Two linked disacharide tripeptide murein units (uncrosslinked, middle of chain) -> 2 N-Acetyl-D-glucosamine(anhydrous)N-Acetylmuramyl-tripeptide in the periplasm. Murein lytic transglycosylase (murein3p3p) (periplasm), encoded by WP_046347224.1 or WP_046347380.1 or WP_046347394.1 or WP_084689376.1.
- N-Acetyl-D-glucosamine(anhydrous)N-Acetylmuramyl-tripeptide + H2O -> L-alanine-D-glutamate-meso-2,6-diaminoheptanedioate + N-Acetyl-D-glucosamine(anhydrous)N-Acetylmuramic acid in the periplasm. N-Acetyl-D-glucosamine(anhydrous)N-Acetylmuramyl-tripeptide amidase (periplasm), encoded by WP_084689611.1.
- N-Acetyl-D-glucosamine(anhydrous)N-Acetylmuramyl-tripeptide [periplasm] + H+ [periplasm] -> N-Acetyl-D-glucosamine(anhydrous)N-Acetylmuramyl-tripeptide [cytosol] + H+ [cytosol]. GlcNAc-anhMurNAc tripeptide transport in via proton symport (periplasm), encoded by WP_046347391.1.
- N-Acetyl-D-glucosamine(anhydrous)N-Acetylmuramyl-tripeptide + H2O -> L-alanine-D-glutamate-meso-2,6-diaminoheptanedioate + N-Acetyl-D-glucosamine(anhydrous)N-Acetylmuramic acid in the cytosol. N-Acetyl-D-glucosamine(anhydrous)N-Acetylmuramyl-tripeptide amidase, encoded by WP_084689358.1.
- N-Acetyl-D-glucosamine(anhydrous)N-Acetylmuramyl-tripeptide + H2O -> N-Acetyl-D-glucosamine + 1,6-anhydrous-N-Acetylmuramyl-tripeptide in the cytosol. N-Acetyl-D-glucosamine(anhydrous)N-Acetylmuramyl-tripeptide beta -1,4-N-acetylglucosaminidase, encoded by WP_046348281.1.
- 1,6-anhydrous-N-Acetylmuramyl-tripeptide + H2O -> L-alanine-D-glutamate-meso-2,6-diaminoheptanedioate + 1,6-anhydrous-N-Acetylmuramate in the cytosol. Anhydrous-N-Acetylmuramyl-tripeptide amidase, encoded by WP_084689358.1.
- H2O + Two disacharide linked murein units, pentapeptide corsslinked tripeptide (A2pm->A2pm) (middle of chain) -> Two linked disacharide pentapeptide and tripeptide murein units (uncrosslinked, middle of chain) in the periplasm. Murein L,D-endopeptidase (murein5px3p) (periplasm), encoded by WP_046348324.1 or WP_046348411.1 or WP_046348580.1 or WP_052733897.1 or WP_084689612.1.
- Two linked disacharide tetrapeptide and tripeptide murein units (uncrosslinked, middle of chain) -> N-Acetyl-D-glucosamine(anhydrous)N-Acetylmuramyl-tripeptide + N-Acetyl-D-glucosamine(anhydrous)N-Acetylmuramyl-tetrapeptide in the periplasm. Murein lytic transglycosylase (murein4p3p) (periplasm), encoded by WP_046347224.1 or WP_046347380.1 or WP_046347394.1 or WP_084689376.1.